Organism: Sorghum bicolor
Source: MapMan bin assignment (PLAZA 5.0)

Genes assigned to this bin (4):
LOC8077349, LOC8082524, LOC8075202, LOC8069515

MapMan bin: Lipid metabolism > lipid degradation > triacylglycerol lipase activities > diacyl-/triacylglycerol lipase activities > lipase (OBL)
Identifier: 5.7.1.2.3
Parent bin: Lipid metabolism > lipid degradation > triacylglycerol lipase activities > diacyl-/triacylglycerol lipase activities
